Organism: Streptomyces viridochromogenes DSM 40736. Proteins placed by automatic annotation (unreviewed entries).

Sub-pathway: glycine from L-threonine
Step 1 of 2: L-threonine 3-dehydrogenase (EC 1.1.1.103). Genes: tdh (SSQG_06782, D9X8L0)
  L-threonine + NAD(+) = (2S)-2-amino-3-oxobutanoate + NADH + H(+) [RHEA:13161]
Step 2 of 2: glycine C-acetyltransferase (EC 2.3.1.29). Genes: kbl (SSQG_06783, D9X8L1)
  glycine + acetyl-CoA = (2S)-2-amino-3-oxobutanoate + CoA [RHEA:20736]

Pathway: L-threonine degradation via oxydo-reductase pathway (amino-acid degradation) in Streptomyces viridochromogenes DSM 40736.
